A KEGG organism pathway
Organism: Thermosipho sp. 1070 (Prokaryotes > Bacteria > Thermotogota > Thermosipho)
Genes are placed on KEGG's reference pathway by orthology. The organism may not use every step.

Reaction sequence 1 (genes listed for only part of it)
1. CO2 + D-Ribulose 1,5-bisphosphate => 3-Phospho-D-glycerate. Reaction R00024. No gene is listed for this step.
2. 3-Phospho-D-glycerate => 3-Phospho-D-glyceroyl phosphate. ATP + 3-Phospho-D-glycerate <=> ADP + 3-Phospho-D-glyceroyl phosphate (R01512, EC 2.7.2.3). Catalysed by phosphoglycerate kinase: Y592_07170.
3. 3-Phospho-D-glyceroyl phosphate => D-Glyceraldehyde 3-phosphate. D-Glyceraldehyde 3-phosphate + Orthophosphate + NAD+ <=> 3-Phospho-D-glyceroyl phosphate + NADH + H+ (R01061, EC 1.2.1.12). Catalysed by glyceraldehyde 3-phosphate dehydrogenase (phosphorylating): gapA (Y592_07175).
4. D-Glyceraldehyde 3-phosphate <=> Glycerone phosphate (R01015, EC 5.3.1.1). Catalysed by triosephosphate isomerase (TIM): Y592_07170.
5. D-Glyceraldehyde 3-phosphate + Glycerone phosphate => D-Fructose 1,6-bisphosphate. D-Fructose 1,6-bisphosphate <=> Glycerone phosphate + D-Glyceraldehyde 3-phosphate (R01068, EC 4.1.2.13). Catalysed by fructose-bisphosphate aldolase, class II: Y592_07205.
6. D-Fructose 1,6-bisphosphate => D-Fructose 6-phosphate. D-Fructose 1,6-bisphosphate + H2O <=> D-Fructose 6-phosphate + Orthophosphate (R00762, EC 3.1.3.11). Catalysed by fructose-1,6-bisphosphatase II: glpX (Y592_05170).
7. D-Fructose 6-phosphate + D-Glyceraldehyde 3-phosphate <=> D-Erythrose 4-phosphate + D-Xylulose 5-phosphate (R01067, EC 2.2.1.1). Catalysed by transketolase: Y592_00210.
8. D-Erythrose 4-phosphate + Glycerone phosphate => Sedoheptulose 1,7-bisphosphate. Sedoheptulose 1,7-bisphosphate <=> Glycerone phosphate + D-Erythrose 4-phosphate (R01829, EC 4.1.2.13). Catalysed by fructose-bisphosphate aldolase, class II: Y592_07205.
9. From the product of step 7: D-Erythrose 4-phosphate + D-Fructose 6-phosphate => Sedoheptulose 7-phosphate + D-Glyceraldehyde 3-phosphate. Sedoheptulose 7-phosphate + D-Glyceraldehyde 3-phosphate <=> D-Erythrose 4-phosphate + D-Fructose 6-phosphate (R08575, EC 2.2.1.2). Catalysed by transaldolase: Y592_08900.
10. From the product of step 8: Sedoheptulose 1,7-bisphosphate => Sedoheptulose 7-phosphate. Reaction R01845. No gene is listed for this step.
11. Sedoheptulose 7-phosphate + D-Glyceraldehyde 3-phosphate <=> D-Ribose 5-phosphate + D-Xylulose 5-phosphate (R01641, EC 2.2.1.1). Catalysed by transketolase: Y592_00210.
12. D-Ribose 5-phosphate <=> D-Ribulose 5-phosphate (R01056, EC 5.3.1.6). Catalysed by ribose 5-phosphate isomerase B: Y592_06795.
13. From the product of step 11: D-Xylulose 5-phosphate => D-Ribulose 5-phosphate. D-Ribulose 5-phosphate <=> D-Xylulose 5-phosphate (R01529, EC 5.1.3.1). Catalysed by ribulose-phosphate 3-epimerase: Y592_08235.
14. D-Ribulose 5-phosphate => D-Ribulose 1,5-bisphosphate. Reaction R01523. No gene is listed for this step.

Further reactions
- Pyruvate => Phosphoenolpyruvate. ATP + Pyruvate + Orthophosphate <=> AMP + Phosphoenolpyruvate + Diphosphate (R00206, EC 2.7.9.1). Catalysed by pyruvate, orthophosphate dikinase: Y592_01950.
- Oxaloacetate => Phosphoenolpyruvate. ATP + Oxaloacetate <=> ADP + Phosphoenolpyruvate + CO2 (R00341, EC 4.1.1.49). Catalysed by phosphoenolpyruvate carboxykinase (ATP): Y592_07090.

This pathway is Carbon fixation in photosynthetic organisms - Thermosipho sp. 1070.
KEGG pathway ther00710
Class: Metabolism > Energy metabolism
